One subsystem of EMBL GEMs Anaplasma marginale str Florida, a genome-scale metabolic model of Anaplasma marginale str Florida: 9 reactions and 6 genes.
The model file names no subsystems; reactions are grouped by the subsystem or pathway that their identifiers have in BiGG, VMH, KEGG or MetaCyc, so a group may be only a fragment of its pathway.

1. L-fucose isomerase, EC 5.3.1.3
   D Arabinose ⇌ D-Ribulose  (cytosol)
   Genes: WP_012658895.1

2. Arginine deiminase, EC 3.5.3.6
   L-Arginine + H2O → L-Citrulline + Ammonium  (cytosol)

3. 3,5-cyclic-nucleotide phosphodiesterase
   H2O + Cyclic diguanosine monophosphate → H+ + 5-Phosphoguanylyl(3->5)guanosine  (cytosol)
   Genes: WP_010267450.1

4. Glycerol-3-phosphate dehydrogenase (NADP), EC 1.1.1.94
   Glycerol 3-phosphate + NADP+ ⇌ Dihydroxyacetone phosphate + H+ + NADPH  (cytosol)
   Genes: WP_010268273.1

5. Aldose-1-epimerase, EC 5.1.3.3
   Beta D-Galactose → D-Galactose  (periplasm)
   Genes: WP_010268585.1

6. 2-methylcitrate dehydratase, EC 4.2.1.79
   2-Methylcitrate → Cis-2-Methylaconitate + H2O  (cytosol)

7. 2-methylisocitrate dehydratase, EC 4.2.1.99
   Cis-2-Methylaconitate + H2O ⇌ Methylisocitrate  (cytosol)
   Genes: WP_010268390.1

8. Phosphoglycolate phosphatase, EC 3.1.3.18
   2-Phosphoglycolate + H2O → Glycolate + Phosphate  (cytosol)
   Genes: WP_012658837.1

9. 3-methyl-2-oxobutanoate dehydrogenase (ferredoxin)
   3-Methyl-2-oxobutanoate + CoA + Ferredoxin (oxidized form 4:2) ⇌ CO2 + H+ + Isobutyryl-CoA + Ferredoxin (reduced form 4:2)  (cytosol)

Subsystem: Alternate Carbon Metabolism